Organism: Streptomyces caeruleatus. Proteins placed by automatic annotation (unreviewed entries).

Sub-pathway: menaquinol from 1,4-dihydroxy-2-naphthoate
Step 2 of 2: demethylmenaquinone methyltransferase (EC 2.1.1.163). Genes: menG (AQJ67_38335, A0A124I6M9)
  a 2-demethylmenaquinol + S-adenosyl-L-methionine = a menaquinol + S-adenosyl-L-homocysteine + H(+) [RHEA:42640]

Not placed at a step:
Member: futalosine hydrolase (EC 3.2.2.26). Genes: mqnB (AQJ67_42820, A0A101TG24)
  futalosine + H2O = dehypoxanthine futalosine + hypoxanthine [RHEA:25904]
Member: aminodeoxyfutalosine synthase (EC 2.5.1.120). Genes: mqnE (AQJ67_38495, A0A101TJS5)
  3-[(1-carboxyvinyl)-oxy]benzoate + S-adenosyl-L-methionine + H2O = 6-amino-6-deoxyfutalosine + hydrogencarbonate + L-methionine + H(+) [RHEA:33075]
Member: cyclic dehypoxanthinyl futalosine synthase (EC 1.21.98.1). Genes: mqnC (AQJ67_38365, A0A101TJS3)
  dehypoxanthine futalosine + S-adenosyl-L-methionine = cyclic dehypoxanthinylfutalosinate + 5'-deoxyadenosine + L-methionine + H(+) [RHEA:33083]
Member: 5,8-dihydroxy-2-naphthoate synthase (EC 4.1.99.29). Genes: mqnD (AQJ67_42825, A0A101TFE8)
  cyclic dehypoxanthinylfutalosinate = 1,4-dihydroxy-6-naphthoate + dihydroxyacetone [RHEA:33087]
Member: chorismate dehydratase (EC 4.2.1.151). Genes: mqnA (AQJ67_38395, A0A101TK45)
  chorismate = 3-[(1-carboxyvinyl)-oxy]benzoate + H2O [RHEA:40051]
Other members. Genes: AQJ67_23140 (A0A101TZA3)

Pathway: menaquinone biosynthesis (quinol/quinone metabolism) in Streptomyces caeruleatus.
